Organism: Lonicera japonica
Source: MapMan bin assignment (PLAZA 5.0)

Genes assigned to this bin (2):
- Lj5A209T84
- Lj9C358T1

MapMan bin: Protein modification > glycosylation > N-linked glycosylation > complex N-glycan maturation > alpha-1,3-fucosyltransferase
Identifier: 18.1.1.6.8
Parent bin: Protein modification > glycosylation > N-linked glycosylation > complex N-glycan maturation
